A KEGG organism pathway
Organism: Paraburkholderia acidiphila (Prokaryotes > Bacteria > Betaproteobacteria > Paraburkholderia)
Genes are placed on KEGG's reference pathway by orthology. The organism may not use every step.

Genes
- htpG (FAZ97_04085): molecular chaperone HtpG [K04079]
- FAZ97_20080: Hsp20 family protein [K13993]
- FAZ97_32665: Hsp20 family protein [K13993]

The pathway described above: Protein processing in endoplasmic reticulum - Paraburkholderia acidiphila
KEGG pathway pacp04141
Class: Genetic Information Processing > Folding, sorting and degradation
